CTP biosynthesis via de novo pathway in Candidatus Acidiferrum panamense

Class: Pyrimidine metabolism. Proteins placed by automatic annotation (unreviewed entries).

Sub-pathway: UDP from UMP (UMPK route)
Step 1 of 1: UMP kinase (EC 2.7.4.22). Genes: pyrH (HRJ53_30320, A0A7V8T0L7)
  UMP + ATP = UDP + ADP [RHEA:24400]

Sub-pathway: CTP from UDP
Step 2 of 2: CTP synthase (glutamine hydrolyzing) (EC 6.3.4.2). Genes: HRJ53_26375 (A0A7V8SZW2)
  UTP + L-glutamine + ATP + H2O = CTP + L-glutamate + ADP + phosphate + 2 H(+) [RHEA:26426]
